Carbohydrate metabolism > nucleotide sugar biosynthesis > GDP-D-mannose biosynthesis > GDP-D-mannose pyrophosphorylase activator (KONJAC)
Erigeron canadensis, MapMan bin assignment (PLAZA 5.0)

Identifier: 3.13.1.2
Parent bin: Carbohydrate metabolism > nucleotide sugar biosynthesis > GDP-D-mannose biosynthesis

Genes assigned to this bin (2):
- ECA232G1401
- ECA232G3153
